Pathway: Circadian rhythm - fly - Heterocephalus glaber (naked mole-rat)
KEGG pathway hgl04711
Organism: Heterocephalus glaber (naked mole-rat) (Eukaryotes > Animals > Mammals > Rodents)
The steps and any description are KEGG's general ones. This genome's genes are matched to them by orthology.
Class: Organismal Systems > Environmental adaptation

Circadian rhythm is an internal biological clock, which enables to sustain an approximately 24-hour rhythm in the absence of environmental cues. In the fruit fly Drosophila melanogaster, seven genes that contribute to the central clock function are known: period (per), timeless (tim), Clock (Clk), cycle (cyc), vrille (vri), double-time (dbt), and shaggy (sgg). The core of the circadian clock consists of molecular feedback loops where per and tim gene products (PER and TIM proteins) eventually turn off their own transcription. The CLK/CYC heterodimer activates transcription of per and tim genes, while the PER and TIM repressor proteins accumulate in the cytoplasm. After nuclear entry of PER and TIM, transcription is inhibited by direct binding of the PER/TIM heterodimer to the CLK/CYC heterodimer. This shutoff lasts until the PER and TIM proteins are degraded allowing a new round of transcription to occur.

Interactions and regulation (reference wiring, genes placed by orthology):
* Csnk1e phosphorylates Per2.
* Per2 activates the complex of Csnk1e + Per2.
* The complex of Csnk1e + Per2 changes state to the complex of Csnk1e + Per2.
* The complex of Csnk1e + Per2 changes state to the complex of Csnk1e + Per2.
* The complex of Csnk1e + Per2 inhibits the complex of Bmal1 + Clock.
* The complex of Bmal1 + Clock induces expression of Per2 and Hlf.
* Hlf induces expression of Clock and Bmal1.
* The complex of Lsm12 + Atxn2l/Atxn2 indirectly activates Per2.

Genes:
* Clock (101725536): clock circadian regulator [K02223; EC 2.3.1.48]
* Bmal1 (101717663): aryl hydrocarbon receptor nuclear translocator like [K02296]
* Per2 (101724066): period circadian clock 2 [K02633]
* Gsk3b (101701301): glycogen synthase kinase 3 beta [K03083; EC 2.7.11.26]
* Csnk1e (101708403): casein kinase I isoform epsilon [K08960; EC 2.7.11.1]
* Hlf (101702600): HLF, PAR bZIP transcription factor [K09057]
* Atxn2l (101717578): ataxin 2 like [K23625]
* Atxn2 (101726106): ataxin 2 [K23625]
* Lsm12 (101724962): protein LSM12 [K23643]
